Cytoskeleton > microfilament network > actin polymerisation > actin capping protein heterodimer
Arabidopsis thaliana, MapMan bin assignment (Mercator4 X4, Ensembl Plants 39)

Identifier: 20.2.2.7
Parent bin: Cytoskeleton > microfilament network > actin polymerisation
Child terms with annotated genes: Cytoskeleton > microfilament network > actin polymerisation > actin capping protein heterodimer > alpha component (1)

Cytoskeleton > microfilament network > actin polymerisation > actin capping protein heterodimer > alpha component (1):
- CPA (Subunits of heterodimeric actin filament capping protein Capz superfamily)
